Organism: Caenorhabditis elegans

Inferred computationally, by protein orthology, from the curated human pathway; names of forms and residue numbers follow that pathway's proteins.

Steps:

1. Formation of the cap-binding eIF4F complex
ife-1 + eIF4A subunits complex + ifg-1 → eIF4F
Location: cytosol
Where:
  eIF4A subunits complex = complex of Homologues of EIF4A2, EIF4A1 (inf-1)
  Homologues of EIF4A2 = any of EIF4A2 (inf-1), EIF4A2 (F57B9.3)
  eIF4F = complex of ife-1, eIF4A subunits complex, ifg-1
PMID: 8449919

Members (sub-pathways included) (59): C16C8.14, C16C8.16, C16C8.4, F52C6.2, F57B9.3, T07F10.3, cif-1, drr-2, egl-45, eif-1.A, eif-2alpha, eif-2beta, eif-2gamma, eif-3.B, eif-3.C, eif-3.D, eif-3.E, eif-3.F, eif-3.G, eif-3.H, eif-3.I, eif-3.J, eif-3.K, eif-3.L, ife-1, ifg-1, inf-1, pab-1, pab-2, rps-10, rps-11, rps-12, rps-13, rps-14, rps-15, rps-15A, rps-16, rps-17, rps-18, rps-19, rps-2, rps-20, rps-21, rps-23, rps-24, rps-25, rps-26, rps-27, rps-28, rps-29, rps-3, rps-3A, rps-4, rps-5, rps-6, rps-7, rps-8, rps-9, rpsa-1

Pathway: Activation of the mRNA upon binding of the cap-binding complex and eIFs, and subsequent binding to 43S
Reactome R-CEL-72662

Part of: Cap-dependent Translation Initiation
Child pathways:
- Translation initiation complex formation

PMID: 9732867, 641056, 6853548, 592399